UMP biosynthesis via salvage pathway in Enterococcus gallinarum

Class: Pyrimidine metabolism. Proteins placed by automatic annotation (unreviewed entries).

Sub-pathway: UMP from uracil
Step 1 of 1: uracil phosphoribosyltransferase (EC 2.4.2.9). Genes: upp (NCTC12360_02571, A0A1V8Z3R8)
  UMP + diphosphate = 5-phospho-alpha-D-ribose 1-diphosphate + uracil [RHEA:13017]

Sub-pathway: UMP from uridine
Step 1 of 1: uridine/cytidine kinase (EC 2.7.1.48). Genes: udk (NCTC12360_02587, A0A1L8U342)
  uridine + ATP = UMP + ADP + H(+) [RHEA:16825]
  cytidine + ATP = CMP + ADP + H(+) [RHEA:24674]
